One subsystem of Path2Models BMID000000141064, a genome-scale metabolic model of Pectobacterium wasabiae (strain WPP163): 4 reactions and 4 genes.
The model assigns no subsystems; reactions are grouped by the KEGG pathway of their KEGG reaction, so a group may be only a fragment of its pathway. Arrows are two-way because the pipeline did not curate directions.

reaction | equation | compartment | EC | gene rule | PMID
dTDP-6-deoxy-L-talose:NADP+ 4-oxidoreductase | H(+) + dTDP-4-dehydro-6-deoxy-L-mannose(2-) + NADPH <-> NADP(+) + dTDP-6-deoxy-beta-L-mannose | intracellular | 1.1.1.133, 1.1.1.134 | Pecwa_3018 | -
dTDP-4-dehydro-6-deoxy-D-glucose 3,5-epimerase | dTDP-4-dehydro-6-deoxy-L-mannose(2-) <-> dTDP-4-dehydro-6-deoxy-alpha-D-glucose | intracellular | 5.1.3.13 | Pecwa_3017 | -
dTDPglucose 4,6-hydro-lyase | H2O + dTDP-4-dehydro-6-deoxy-alpha-D-glucose <-> dTDP-alpha-D-glucose | intracellular | 4.2.1.46 | Pecwa_4198 | -
dTTP:alpha-D-glucose-1-phosphate thymidylyltransferase | H(+) + diphosphate(3-) + dTDP-alpha-D-glucose <-> H(+) + dTTP(3-) + alpha-D-glucose 1-phosphate(2-) | intracellular | 2.7.7.24, 2.7.7.33 | Pecwa_3016 | -

Subsystem: Polyketide sugar unit biosynthesis